Organism: Pseudolactococcus piscium. Proteins placed by automatic annotation (unreviewed entries).

Sub-pathway: L-glutamate 5-semialdehyde from L-glutamate
Step 1 of 2: glutamate 5-kinase (EC 2.7.2.11). Genes: proB (RU86_GL000600, A0A2A5RX83)
  L-glutamate + ATP = L-glutamyl 5-phosphate + ADP [RHEA:14877]
Step 2 of 2: glutamate-5-semialdehyde dehydrogenase (EC 1.2.1.41). Genes: proA (RU86_GL000597, A0A2A5RX89)
  L-glutamate 5-semialdehyde + phosphate + NADP(+) = L-glutamyl 5-phosphate + NADPH + H(+) [RHEA:19541]

Sub-pathway: L-proline from L-glutamate 5-semialdehyde
Step 1 of 1: pyrroline-5-carboxylate reductase (EC 1.5.1.2). Genes: proC (RU86_GL001442, A0A2A5S4H4)
  L-proline + NAD(+) = (S)-1-pyrroline-5-carboxylate + NADH + 2 H(+) [RHEA:14105]
  L-proline + NADP(+) = (S)-1-pyrroline-5-carboxylate + NADPH + 2 H(+) [RHEA:14109]

Pathway: L-proline biosynthesis (amino-acid biosynthesis) in Pseudolactococcus piscium.
